Pyridoxal 5'-phosphate biosynthesis in Gracilibacillus dipsosauri

Class: Cofactor biosynthesis. Proteins placed by automatic annotation (unreviewed entries).

Member: pyridoxal 5'-phosphate synthase (glutamine hydrolyzing) (EC 4.3.3.6). Genes: pdxS (DLJ74_04010, A0A317L3N4)
  aldehydo-D-ribose 5-phosphate + D-glyceraldehyde 3-phosphate + L-glutamine = pyridoxal 5'-phosphate + L-glutamate + phosphate + 3 H2O + H(+) [RHEA:31507]
Member: pyridoxal 5'-phosphate synthase (glutamine hydrolyzing) (EC 4.3.3.6); glutaminase (EC 3.5.1.2). Genes: pdxT (DLJ74_04015, A0A317L497)
  aldehydo-D-ribose 5-phosphate + D-glyceraldehyde 3-phosphate + L-glutamine = pyridoxal 5'-phosphate + L-glutamate + phosphate + 3 H2O + H(+) [RHEA:31507]
  L-glutamine + H2O = L-glutamate + NH4(+) [RHEA:15889]
